Organism: Geosporobacter ferrireducens. Proteins placed by automatic annotation (unreviewed entries).

Sub-pathway: UDP-alpha-D-glucuronate from UDP-alpha-D-glucose
Step 1 of 1: UDP-glucose 6-dehydrogenase (EC 1.1.1.22). Genes: Gferi_02665 (A0A1D8GCF5), Gferi_11305 (A0A1D8GGT2), Gferi_19545 (A0A1D8GKW6)
  UDP-alpha-D-glucose + 2 NAD(+) + H2O = UDP-alpha-D-glucuronate + 2 NADH + 3 H(+) [RHEA:23596]

Pathway: UDP-alpha-D-glucuronate biosynthesis (nucleotide-sugar biosynthesis) in Geosporobacter ferrireducens.
